Organism: Sus scrofa

Receptors in cell-cell communication lists:
CTLA4 (Cytotoxic T-lymphocyte protein 4): listed by ConnectomeDB2025; inferred from the human pair; PMID 31061392
NEO1: listed by ConnectomeDB2025; inferred from the human pair; PMID 19944164
PDCD1LG2: listed by ConnectomeDB2025; inferred from the human pair; PMID 24752301

Ligand: RGMB